Organism: Corynebacterium riegelii. Proteins placed by automatic annotation (unreviewed entries).

Sub-pathway: D-ribose 5-phosphate from beta-D-ribopyranose
Step 2 of 2: ribokinase (EC 2.7.1.15). Genes: rbsK (AK829_00550, A0A0K1R903)
  D-ribose + ATP = D-ribose 5-phosphate + ADP + H(+) [RHEA:13697]

Pathway: D-ribose degradation (carbohydrate metabolism) in Corynebacterium riegelii.
